Organism: Mus musculus (translated from human by orthology)
Evidence: text mining, prediction, high-throughput screens or automatic expansion of pathway diagrams; not curated as such by hand

Text-mined or predicted regulation:
Transcription factors without a cited paper, each regulates transcription of [this gene product]: Cebpa, Ctcf, Egr1, Ets1, Fos, Foxa1, Mitf, Runx1, Stat1, Znf263 [PAZAR, DoRothEA confidence D]; Tfap2c [JASPAR, PAZAR, DoRothEA confidence C]; Znf592, Znf639 [ReMap, DoRothEA confidence D]

Target: Slc6a19
Identifier: Q9D687
Protein name: Sodium-dependent neutral amino acid transporter B(0)AT1